A KEGG organism pathway
Organism: Solanum stenotomum (Eukaryotes > Plants > Eudicots > Nightshade family)
Projected from a reference pathway through KEGG orthologs, so not all of it need apply to this organism.

Interactions and regulation (reference wiring, genes placed by orthology)
Indole-3-acetate is linked to 125870503 [TIR1] group (125870503 [TIR1], 125874053 [TIR1], 125874054 [TIR1], 125874966 [TIR1], 125846757 [TIR1]) and the complex of 125870556 [TMK] group (125870556 [TMK], 125864583 [TMK], 125851186 [TMK], 125865253 [TMK], 125872982 [TMK], 125863113 [TMK], 125844995 [TMK], 125867865 [TMK]) + 125872999 [ABP] (relation type not given).
125870503 [TIR1] group inhibits 125862935 [IAA] group (125862935 [IAA], 125876328 [IAA], 125851246 [IAA], 125851540 [IAA], 125854481 [IAA], 125868021 [IAA], 125870167 [IAA], 125856400 [IAA], 125841862 [IAA], 125857828 [IAA], 125871006 [IAA], 125871334 [IAA], 125871474 [IAA], 125859434 [IAA], 125872631 [IAA], 125872724 [IAA], 125860225 [IAA], 125860609 [IAA], 125873132 [IAA], 125861464 [IAA], 125873982 [IAA], 125862068 [IAA], 125874639 [IAA], 125874829 [IAA], 125874987 [IAA]) by ubiquitination.
125862935 [IAA] group dissociates from 125847700 [ARF] group (125847700 [ARF], 125876782 [ARF], 125866163 [ARF], 125854744 [ARF], 125842194 [ARF], 125842674 [ARF], 125862265 [ARF], 125848146 [ARF], 125875642 [ARF], 125843669 [ARF], 125870589 [ARF], 125858540 [ARF], 125843662 [ARF], 125862612 [ARF], 125859414 [ARF], 125848147 [ARF]).
125847700 [ARF] group induces expression of 125862935 [IAA] group, 125848271 [GH3] group (125848271 [GH3], 125863302 [GH3], 125876111 [GH3], 125849222 [GH3], 125864841 [GH3], 125876840 [GH3], 125849785 [GH3], 125850079 [GH3], 125865434 [GH3], 125850852 [GH3], 125851771 [GH3], 125865767 [GH3], 125865768 [GH3], 125865769 [GH3], 125852193 [GH3], 125853040 [GH3]) and 125862517 [SAUR] group (125862517 [SAUR], 125862743 [SAUR], 125848339 [SAUR], 125848393 [SAUR], 125864374 [SAUR], 125876408 [SAUR], 125876471 [SAUR], 125876538 [SAUR], 125864830 [SAUR], 125864831 [SAUR], 125865282 [SAUR], 125851442 [SAUR], 125851449 [SAUR], 125878460 [SAUR], 125867697 [SAUR], 125867736 [SAUR], 125868593 [SAUR], 125868601 [SAUR], 125868608 [SAUR], 125868634 [SAUR], 125868639 [SAUR], 125868647 [SAUR], 125868652 [SAUR], 125868659 [SAUR], 125868665 [SAUR], 125868671 [SAUR], 125868693 [SAUR], 125868700 [SAUR], 125868708 [SAUR], 125868713 [SAUR], 125855361 [SAUR], 125855367 [SAUR], 125870194 [SAUR], 125841487 [SAUR], 125841507 [SAUR], 125871285 [SAUR], 125871409 [SAUR], 125843179 [SAUR], 125859531 [SAUR], 125859532 [SAUR], 125859579 [SAUR], 125860290 [SAUR], 125860427 [SAUR], 125873327 [SAUR], 125844945 [SAUR], 125845397 [SAUR], 125845516 [SAUR], 125846105 [SAUR], 125874665 [SAUR], 125844961 [SAUR], 125844963 [SAUR], 125844964 [SAUR], 125844966 [SAUR], 125844967 [SAUR], 125845567 [SAUR], 125850611 [SAUR], 125852886 [SAUR], 125866933 [SAUR], 125844965 [SAUR], 125846106 [SAUR]).
125870556 [TMK] group activates 125875942 [PMA1] group (125875942 [PMA1], 125850335 [PMA1], 125877783 [PMA1], 125842394 [PMA1], 125859022 [PMA1], 125860467 [PMA1], 125875108 [PMA1]), 125862935 [IAA] group and 125857801 [MKK4_5] by phosphorylation.
125870556 [TMK] group inhibits 125867316 [TAA1] group (125867316 [TAA1], 125867317 [TAA1], 125856608 [TAA1], 125856691 [TAA1], 125857702 [TAA1], 125872181 [TAA1]) and 125875963 [PP2C] group (125875963 [PP2C], 125868093 [PP2C], 125841210 [PP2C], 125858196 [PP2C], 125843224 [PP2C], 125859459 [PP2C], 125859714 [PP2C], 125872597 [PP2C], 125860160 [PP2C], 125860161 [PP2C], 125860163 [PP2C], 125861856 [PP2C]) by phosphorylation.
125857801 [MKK4_5] activates 125872799 [MPK3]/125841810 [MPK6]/125861779 [MPK6] by phosphorylation.
Zeatin/N6-(Delta2-Isopentenyl)-adenine/Dihydrozeatin is linked to 125875513 [AHK2_3_4]/125854262 [AHK2_3_4]/125868062 [AHK2_3_4] (relation type not given).
125875513 [AHK2_3_4]/125854262 [AHK2_3_4]/125868062 [AHK2_3_4] activates 125875762 [AHP] group (125875762 [AHP], 125857872 [AHP], 125842062 [AHP], 125858987 [AHP], 125844680 [AHP], 125860288 [AHP], 125845104 [AHP], 125874699 [AHP]) by phosphorylation.
125875762 [AHP] group activates 125850337 [ARR-B]/125867571 [ARR-B] by phosphorylation.
125850337 [ARR-B]/125867571 [ARR-B] induces expression of 125848035 [ARR-A] group (125848035 [ARR-A], 125865112 [ARR-A], 125866097 [ARR-A], 125867859 [ARR-A], 125856728 [ARR-A], 125857895 [ARR-A], 125872794 [ARR-A], 125873396 [ARR-A]).
Gibberellin A1/Gibberellin A4 is linked to 125841858 [GID1]/125871072 [GID1]/125872972 [GID1] (relation type not given).
125841858 [GID1]/125871072 [GID1]/125872972 [GID1] activates 125863611 [DELLA] group (125863611 [DELLA], 125863612 [DELLA], 125864256 [DELLA], 125865591 [DELLA], 125851700 [DELLA], 125843876 [DELLA]).
125863611 [DELLA] group dissociates from 125876179 [PIF]/125868220 [PIF3].
125857159 [GID2] inhibits 125863611 [DELLA] group by ubiquitination.
Abscisate is linked to 125875182 [PYL] group (125875182 [PYL], 125863441 [PYL], 125850718 [PYL], 125865123 [PYL], 125865970 [PYL], 125867872 [PYL], 125841139 [PYL], 125841786 [PYL], 125871154 [PYL], 125842389 [PYL], 125858203 [PYL], 125860759 [PYL], 125862384 [PYL], 125875087 [PYL], 125847374 [PYL]) (relation type not given).
125875182 [PYL] group inhibits 125875963 [PP2C] group.
125875963 [PP2C] group inhibits 125862677 [SNRK2] group (125862677 [SNRK2], 125875992 [SNRK2], 125848873 [SNRK2], 125851071 [SNRK2], 125867346 [SNRK2], 125868036 [SNRK2], 125856918 [SNRK2], 125841404 [SNRK2], 125845204 [SNRK2]) by dephosphorylation.
125862677 [SNRK2] group activates 125849337 [ABF] group (125849337 [ABF], 125864859 [ABF], 125865626 [ABF], 125877493 [ABF], 125866117 [ABF], 125853533 [ABF], 125854771 [ABF], 125856852 [ABF], 125870595 [ABF], 125871309 [ABF], 125843861 [ABF], 125846686 [ABF]).
Ethylene is linked to 125876305 [ETR] group (125876305 [ETR], 125866856 [ETR], 125867223 [ETR], 125870497 [ETR], 125871558 [ETR], 125843856 [ETR], 125872407 [ETR]) (relation type not given).
125876305 [ETR] group activates 125864837 [CTR1]/125865115 [CTR1]/125870464 [CTR1].
125864837 [CTR1]/125865115 [CTR1]/125870464 [CTR1] indirectly inhibits 125857801 [MKK4_5].
125857801 [MKK4_5] activates 125841810 [MPK6]/125861779 [MPK6] by phosphorylation.
125841810 [MPK6]/125861779 [MPK6] indirectly activates 125871822 [EIN2].
125871822 [EIN2] activates 125853322 [EIN3] group (125853322 [EIN3], 125867693 [EIN3], 125855227 [EIN3], 125870253 [EIN3], 125841304 [EIN3], 125858150 [EIN3], 125874749 [EIN3]).
125853322 [EIN3] group activates 125852760 [ERF1] group (125852760 [ERF1], 125867474 [ERF1], 125867476 [ERF1], 125856922 [ERF1], 125870325 [ERF1], 125843811 [ERF1], 125859601 [ERF1], 125860190 [ERF1], 125844853 [ERF1], 125845605 [ERF1], 125845606 [ERF1]).
125875758 [EBF1_2]/125852620 [EBF1_2]/125841187 [EBF1_2] inhibits 125853322 [EIN3] group by ubiquitination.
Brassinolide is linked to 125855206 [BRI1] (relation type not given).
The complex of 125855206 [BRI1] + 125865136 [BAK1]/125868800 [BAK1] activates 125854448 [BSK] group (125854448 [BSK], 125870239 [BSK], 125844036 [BSK], 125875082 [BSK]) by phosphorylation.
The complex of 125855206 [BRI1] + 125865136 [BAK1]/125868800 [BAK1] dissociates from 125855474 [BKI1]/125861998 [BKI1].
(-)-Jasmonoyl-L-isoleucine is linked to 125866790 [COI-1] (relation type not given).
125866790 [COI-1] inhibits 125876811 [JAZ] group (125876811 [JAZ], 125853553 [JAZ], 125853579 [JAZ], 125853584 [JAZ], 125858428 [JAZ], 125844204 [JAZ], 125860060 [JAZ], 125861749 [JAZ], 125862240 [JAZ]) by ubiquitination.
125876811 [JAZ] group dissociates from 125878379 [MYC2]/125841925 [MYC2].
125875723 [ASK6_7_9]/125849480 [ASK6_7_9]/125858340 [ASK6_7_9] inhibits 125847544 [BZR1_2]/125854802 [BZR1_2]/125862215 [BZR1_2] by phosphorylation.
125847544 [BZR1_2]/125854802 [BZR1_2]/125862215 [BZR1_2] induces expression of 125850132 [TCH4]/125869207 [TCH4] and 125848286 [CYCD3] group (125848286 [CYCD3], 125848712 [CYCD3], 125853395 [CYCD3], 125857148 [CYCD3], 125862358 [CYCD3]).
Salicylate is linked to 125848043 [NPR1] group (125848043 [NPR1], 125875774 [NPR1], 125875962 [NPR1], 125864668 [NPR1], 125866348 [NPR1], 125856704 [NPR1]) (relation type not given).
125848043 [NPR1] group activates 125863399 [TGA] group (125863399 [TGA], 125849300 [TGA], 125850431 [TGA], 125865254 [TGA], 125866064 [TGA], 125866130 [TGA], 125866132 [TGA], 125854360 [TGA], 125854669 [TGA], 125854893 [TGA], 125868118 [TGA], 125844045 [TGA], 125874818 [TGA], 125874846 [TGA]).
125863399 [TGA] group induces expression of 125865045 [PR1] group (125865045 [PR1], 125865050 [PR1], 125865064 [PR1], 125865082 [PR1], 125865494 [PR1], 125877420 [PR1], 125850873 [PR1], 125852179 [PR1], 125852296 [PR1], 125853345 [PR1], 125871862 [PR1], 125871863 [PR1], 125871864 [PR1], 125871866 [PR1], 125871867 [PR1], 125843858 [PR1]).
125865679 [PSK] group (125865679 [PSK], 125846402 [PSK], 125873213 [PSK], 125846401 [PSK], 125855611 [PSK], 125870844 [PSK], 125843568 [PSK]) activates the complex of 125866209 [PSKR1]/125875473 [PSKR2] + 125865136 [BAK1]/125868800 [BAK1] + 125848057 [CALM] group (125848057 [CALM], 125863580 [CALM], 125864731 [CALM], 125850629 [CALM], 125865422 [CALM], 125850887 [CALM], 125850889 [CALM], 125854941 [CALM], 125842304 [CALM], 125858103 [CALM], 125873031 [CALM], 125861537 [CALM], 125845467 [CALM], 125874628 [CALM]).
125866209 [PSKR1]/125875473 [PSKR2] activates 125847607 [CPK] group (125847607 [CPK], 125847676 [CPK], 125862420 [CPK], 125876148 [CPK], 125849252 [CPK], 125864588 [CPK], 125864695 [CPK], 125864931 [CPK], 125877977 [CPK], 125866016 [CPK], 125866346 [CPK], 125852192 [CPK], 125852766 [CPK], 125867746 [CPK], 125854378 [CPK], 125854908 [CPK], 125868271 [CPK], 125869579 [CPK], 125856634 [CPK], 125841666 [CPK], 125871165 [CPK], 125858139 [CPK], 125843611 [CPK], 125872536 [CPK], 125872650 [CPK], 125844024 [CPK], 125844032 [CPK], 125860494 [CPK], 125860965 [CPK], 125874103 [CPK], 125845767 [CPK], 125849074 [CPK], 125866271 [CPK], 125875943 [CPK], 125877308 [CPK], 125858397 [CPK]).
125866209 [PSKR1]/125875473 [PSKR2] activates 125876003 [CNGC17] via 3',5'-Cyclic GMP.
125847607 [CPK] group activates 125869118 [glnA] group (125869118 [glnA], 125869798 [glnA], 125856916 [glnA], 125844018 [glnA], 125861286 [glnA]) by phosphorylation.
125876003 [CNGC17] is linked to Potassium cation (relation type not given).
125876003 [CNGC17] activates 125848057 [CALM] group via Calcium cation.
125848057 [CALM] group activates 125864864 [YUCCA] group (125864864 [YUCCA], 125851211 [YUCCA], 125851641 [YUCCA], 125870395 [YUCCA], 125870676 [YUCCA], 125841836 [YUCCA], 125870946 [YUCCA], 125871064 [YUCCA], 125871091 [YUCCA], 125871092 [YUCCA], 125873096 [YUCCA], 125861490 [YUCCA], 125874305 [YUCCA], 125875143 [YUCCA]).
The complex of 125866209 [PSKR1]/125875473 [PSKR2] + 125865136 [BAK1]/125868800 [BAK1] binds 125875942 [PMA1] group.
125875942 [PMA1] group is linked to H+ (relation type not given).

Genes
125864741: auxin transporter-like protein 2 [K13946]
125842494: auxin transporter-like protein 5 [K13946]
125871617: auxin transporter-like protein 2 [K13946]
125845003: auxin transporter-like protein 3 [K13946]
125862935: auxin-responsive protein IAA27-like [K14484]
125876328: auxin-responsive protein IAA20-like [K14484]
125851246: auxin-responsive protein IAA13-like isoform X1 [K14484]
125851540: auxin-responsive protein IAA16-like [K14484]
125854481: auxin-responsive protein IAA9-like [K14484]
125868021: auxin-responsive protein IAA32-like [K14484]
125870167: auxin-responsive protein IAA13-like [K14484]
125856400: auxin-induced protein 22D-like [K14484]
125841862: auxin-responsive protein IAA29-like [K14484]
125857828: auxin-responsive protein IAA27-like [K14484]
125871006: auxin-induced protein 22D-like [K14484]
125871334: auxin-responsive protein IAA14-like [K14484]
125871474: auxin-responsive protein IAA4-like [K14484]
125859434: auxin-induced protein IAA6-like [K14484]
125872631: auxin-induced protein 22D-like [K14484]
125872724: auxin-responsive protein IAA29-like [K14484]
125860225: auxin-responsive protein IAA4-like [K14484]
125860609: auxin-responsive protein IAA26-like [K14484]
125873132: auxin-responsive protein IAA3-like [K14484]
125861464: auxin-responsive protein IAA12-like [K14484]
125873982: auxin-responsive protein IAA16-like [K14484]
125862068: auxin-responsive protein IAA13-like [K14484]
125874639: auxin-responsive protein IAA4-like [K14484]
125874829: auxin-induced protein AUX22-like [K14484]
125874987: auxin-responsive protein IAA14-like [K14484]
125870503: protein TRANSPORT INHIBITOR RESPONSE 1-like [K14485]
125874053: protein TRANSPORT INHIBITOR RESPONSE 1-like [K14485]
125874054: protein TRANSPORT INHIBITOR RESPONSE 1-like [K14485]
125874966: protein TRANSPORT INHIBITOR RESPONSE 1-like [K14485]
125846757: protein TRANSPORT INHIBITOR RESPONSE 1-like [K14485]
125847700: auxin response factor 3 isoform X1 [K14486]
125876782: auxin response factor 7-like [K14486]
125866163: auxin response factor 1 [K14486]
125854744: auxin response factor 5 isoform X1 [K14486]
125842194: auxin response factor 9-like [K14486]
125842674: auxin response factor 9-like [K14486]
125862265: auxin response factor 18-like isoform X1 [K14486]
125848146: auxin response factor 8-like isoform X1 [K14486]
125875642: auxin response factor 6-like isoform X1 [K14486]
125843669: auxin response factor 18-like [K14486]
125870589: auxin response factor 18-like [K14486]
125858540: auxin response factor 8-like isoform X1 [K14486]
125843662: auxin response factor 4 [K14486]
125862612: auxin response factor 2B [K14486]
125859414: auxin response factor 2A [K14486]
125848147: auxin response factor 8-like isoform X1 [K14486]
125848271: probable indole-3-acetic acid-amido synthetase GH3.1 [K14487]
125863302: indole-3-acetic acid-amido synthetase GH3.6-like [K14487]
125876111: indole-3-acetic acid-amido synthetase GH3.10-like [K14487]
125849222: probable indole-3-acetic acid-amido synthetase GH3.1 [K14487]
125864841: indole-3-acetic acid-amido synthetase GH3.10-like [K14487]
125876840: indole-3-acetic acid-amido synthetase GH3.6-like [K14487]
125849785: indole-3-acetic acid-amido synthetase GH3.6-like [K14487]
125850079: indole-3-acetic acid-amido synthetase GH3.6-like [K14487]
125865434: indole-3-acetic acid-amido synthetase GH3.6-like [K14487]
125850852: probable indole-3-acetic acid-amido synthetase GH3.1 [K14487]
125851771: indole-3-acetic acid-amido synthetase GH3.6-like [K14487]
125865767: indole-3-acetic acid-amido synthetase GH3.6-like [K14487]
125865768: indole-3-acetic acid-amido synthetase GH3.6-like [K14487]
125865769: indole-3-acetic acid-amido synthetase GH3.6-like [K14487]
125852193: indole-3-acetic acid-amido synthetase GH3.6-like [K14487]
125853040: indole-3-acetic acid-amido synthetase GH3.6-like [K14487]
125862517: uncharacterized protein LOC125862517 isoform X1 [K14488]
125862743: auxin-induced protein 6B-like [K14488]
125848339: auxin-responsive protein SAUR50-like [K14488]
125848393: auxin-responsive protein SAUR50-like [K14488]
125864374: auxin-induced protein 15A-like [K14488]
125876408: auxin-responsive protein SAUR72-like [K14488]
125876471: auxin-responsive protein SAUR71 [K14488]
125876538: auxin-responsive protein SAUR50-like [K14488]
125864830: auxin-responsive protein SAUR71-like [K14488]
125864831: auxin-responsive protein SAUR32-like [K14488]
125865282: auxin-responsive protein SAUR50-like [K14488]
125851442: auxin-responsive protein SAUR50-like [K14488]
125851449: auxin-responsive protein SAUR50-like [K14488]
125878460: auxin-responsive protein SAUR36-like [K14488]
125867697: auxin-responsive protein SAUR50-like [K14488]
125867736: uncharacterized protein LOC125867736 [K14488]
125868593: auxin-responsive protein SAUR50-like [K14488]
125868601: auxin-responsive protein SAUR50-like [K14488]
125868608: auxin-induced protein 15A-like [K14488]
125868634: auxin-induced protein 15A-like [K14488]
125868639: auxin-induced protein 15A-like [K14488]
125868647: auxin-induced protein 15A-like [K14488]
125868652: auxin-induced protein 15A-like [K14488]
125868659: auxin-induced protein 15A-like [K14488]
125868665: auxin-responsive protein SAUR21-like [K14488]
125868671: auxin-responsive protein SAUR21-like [K14488]
125868693: auxin-responsive protein SAUR21-like [K14488]
125868700: auxin-responsive protein SAUR20-like [K14488]
125868708: auxin-induced protein 15A-like [K14488]
125868713: auxin-responsive protein SAUR50-like [K14488]
125855361: auxin-responsive protein SAUR50-like [K14488]
125855367: auxin-responsive protein SAUR50-like [K14488]
125870194: auxin-responsive protein SAUR71-like [K14488]
125841487: auxin-responsive protein SAUR36-like [K14488]
125841507: auxin-induced protein 6B-like [K14488]
125871285: auxin-responsive protein SAUR50 [K14488]
125871409: auxin-induced protein 15A-like [K14488]
125843179: auxin-responsive protein SAUR36-like [K14488]
125859531: auxin-responsive protein SAUR32-like [K14488]
125859532: auxin-responsive protein SAUR32-like [K14488]
125859579: auxin-responsive protein SAUR50-like [K14488]
125860290: auxin-responsive protein SAUR71-like [K14488]
125860427: auxin-responsive protein SAUR72-like [K14488]
125873327: auxin-responsive protein SAUR32-like [K14488]
125844945: auxin-responsive protein SAUR21-like [K14488]
125845397: auxin-responsive protein SAUR50-like [K14488]
125845516: auxin-induced protein 10A5-like [K14488]
125846105: auxin-responsive protein SAUR36-like [K14488]
125874665: auxin-responsive protein SAUR50-like [K14488]
125844961: auxin-responsive protein SAUR21-like [K14488]
125844963: auxin-responsive protein SAUR21-like [K14488]
125844964: auxin-responsive protein SAUR21-like [K14488]
125844966: auxin-responsive protein SAUR21-like [K14488]
125844967: auxin-responsive protein SAUR21-like [K14488]
125845567: auxin-responsive protein SAUR21-like [K14488]
125850611: auxin-responsive protein SAUR21-like [K14488]
125852886: auxin-responsive protein SAUR21-like [K14488]
125866933: auxin-responsive protein SAUR21-like [K14488]
125844965: auxin-responsive protein SAUR21-like [K14488]
125846106: auxin-responsive protein SAUR21-like [K14488]
125872999: auxin-binding protein T85 [K27415]
125870556: receptor-like kinase TMK4 [K00924; EC 2.7.11.1]
125864583: receptor-like kinase TMK3 [K00924; EC 2.7.11.1]
125851186: receptor-like kinase TMK4 [K00924; EC 2.7.11.1]
125865253: receptor protein kinase TMK1-like [K00924; EC 2.7.11.1]
125872982: receptor-like kinase TMK3 [K00924; EC 2.7.11.1]
125863113: receptor-like kinase TMK4 [K00924; EC 2.7.11.1]
125844995: receptor protein kinase TMK1 [K00924; EC 2.7.11.1]
125867865: receptor protein kinase TMK1-like isoform X1 [K00924; EC 2.7.11.1]
125857801: mitogen-activated protein kinase kinase 5 [K13413; EC 2.7.12.2]
125872799: mitogen-activated protein kinase 3-like [K20536; EC 2.7.11.24]
125841810: mitogen-activated protein kinase homolog NTF4 [K14512; EC 2.7.11.24]
125861779: mitogen-activated protein kinase homolog NTF4-like [K14512; EC 2.7.11.24]
125867316: L-tryptophan--pyruvate aminotransferase 1-like [K16903; EC 2.6.1.99]
125867317: L-tryptophan--pyruvate aminotransferase 1-like [K16903; EC 2.6.1.99]
125856608: L-tryptophan--pyruvate aminotransferase 1-like [K16903; EC 2.6.1.99]
125856691: L-tryptophan--pyruvate aminotransferase 1-like [K16903; EC 2.6.1.99]
125857702: L-tryptophan--pyruvate aminotransferase 1-like [K16903; EC 2.6.1.99]
125872181: tryptophan aminotransferase-related protein 2-like [K16903; EC 2.6.1.99]
125875963: protein phosphatase 2C 50-like isoform X1 [K14497; EC 3.1.3.16]
125868093: protein phosphatase 2C 37-like [K14497; EC 3.1.3.16]
125841210: probable protein phosphatase 2C 6 [K14497; EC 3.1.3.16]
125858196: protein phosphatase 2C 51-like [K14497; EC 3.1.3.16]
125843224: protein phosphatase 2C 51-like [K14497; EC 3.1.3.16]
125859459: protein phosphatase 2C 37-like [K14497; EC 3.1.3.16]
125859714: protein phosphatase 2C 16-like isoform X1 [K14497; EC 3.1.3.16]
125872597: probable protein phosphatase 2C 24 [K14497; EC 3.1.3.16]
125860160: probable protein phosphatase 2C 75 [K14497; EC 3.1.3.16]
125860161: probable protein phosphatase 2C 75 [K14497; EC 3.1.3.16]
125860163: probable protein phosphatase 2C 75 [K14497; EC 3.1.3.16]
125861856: protein phosphatase 2C 53-like isoform X1 [K14497; EC 3.1.3.16]
125875942: ATPase 8, plasma membrane-type-like isoform X1 [K01535; EC 7.1.2.1]
125850335: ATPase 8, plasma membrane-type-like isoform X1 [K01535; EC 7.1.2.1]
125877783: plasma membrane ATPase 4 [K01535; EC 7.1.2.1]
125842394: plasma membrane ATPase 1-like [K01535; EC 7.1.2.1]
125859022: ATPase 9, plasma membrane-type [K01535; EC 7.1.2.1]
125860467: plasma membrane ATPase 1 [K01535; EC 7.1.2.1]
125875108: plasma membrane ATPase 2 [K01535; EC 7.1.2.1]
125875513: histidine kinase 2 [K14489; EC 2.7.13.3]
125854262: histidine kinase 4 [K14489; EC 2.7.13.3]
125868062: histidine kinase 3 [K14489; EC 2.7.13.3]
125875762: histidine-containing phosphotransfer protein 1-like [K14490]
125857872: histidine-containing phosphotransfer protein 4 [K14490]
125842062: pseudo histidine-containing phosphotransfer protein 2-like [K14490]
125858987: histidine-containing phosphotransfer protein 1 [K14490]
125844680: histidine-containing phosphotransfer protein 4-like [K14490]
125860288: pseudo histidine-containing phosphotransfer protein 6 [K14490]
125845104: histidine-containing phosphotransfer protein 4-like [K14490]
125874699: histidine-containing phosphotransfer protein 1-like [K14490]
125850337: two-component response regulator ORR24-like [K14491]
125867571: two-component response regulator ARR11 [K14491]
125848035: two-component response regulator ORR10-like [K14492]
125865112: two-component response regulator ORR9-like [K14492]
125866097: two-component response regulator ORR9-like [K14492]
125867859: two-component response regulator ARR5-like [K14492]
125856728: two-component response regulator ORR9-like isoform X1 [K14492]
125857895: two-component response regulator ARR5-like [K14492]
125872794: two-component response regulator ARR17-like [K14492]
125873396: two-component response regulator ARR17-like [K14492]
125841858: gibberellin receptor GID1C-like [K14493; EC 3.-.-.-]
125871072: gibberellin receptor GID1B-like [K14493; EC 3.-.-.-]
125872972: gibberellin receptor GID1B-like [K14493; EC 3.-.-.-]
125857159: F-box protein GID2 [K14495]
125863611: DELLA protein GAI-like [K14494]
125863612: DELLA protein GAI-like [K14494]
125864256: DELLA protein GAI-like [K14494]
125865591: DELLA protein GAI-like [K14494]
125851700: DELLA protein GAI-like [K14494]
125843876: DELLA protein GAI [K14494]
125868220: transcription factor PIF3-like [K12126]
125876179: transcription factor PIF4-like [K16189]
125875182: abscisic acid receptor PYL4-like [K14496]
125863441: abscisic acid receptor PYL8-like isoform X1 [K14496]
125850718: abscisic acid receptor PYL8-like [K14496]
125865123: abscisic acid receptor PYL4-like [K14496]
125865970: abscisic acid receptor PYL4 [K14496]
125867872: abscisic acid receptor PYL4-like [K14496]
125841139: abscisic acid receptor PYL2-like [K14496]
125841786: abscisic acid receptor PYR1-like [K14496]
125871154: abscisic acid receptor PYL4-like [K14496]
125842389: abscisic acid receptor PYL3-like [K14496]
125858203: abscisic acid receptor PYL8 [K14496]
125860759: abscisic acid receptor PYL4-like [K14496]
125862384: abscisic acid receptor PYL2-like [K14496]
125875087: abscisic acid receptor PYR1-like [K14496]
125847374: abscisic acid receptor PYL12-like [K14496]
125862677: serine/threonine-protein kinase SAPK2-like [K14498; EC 2.7.11.1]
125875992: serine/threonine-protein kinase SRK2E [K14498; EC 2.7.11.1]
125848873: serine/threonine-protein kinase SRK2I-like isoform X1 [K14498; EC 2.7.11.1]
125851071: serine/threonine-protein kinase SAPK1 [K14498; EC 2.7.11.1]
125867346: serine/threonine-protein kinase SRK2B [K14498; EC 2.7.11.1]
125868036: serine/threonine-protein kinase SAPK7-like [K14498; EC 2.7.11.1]
125856918: serine/threonine-protein kinase SAPK2-like [K14498; EC 2.7.11.1]
125841404: serine/threonine-protein kinase SAPK3-like [K14498; EC 2.7.11.1]
125845204: serine/threonine-protein kinase SAPK1 [K14498; EC 2.7.11.1]
125849337: protein FD-like [K14432]
125864859: ABSCISIC ACID-INSENSITIVE 5-like protein 4 [K14432]
125865626: ABSCISIC ACID-INSENSITIVE 5-like protein 2 [K14432]
125877493: bZIP transcription factor 12-like [K14432]
125866117: ABSCISIC ACID-INSENSITIVE 5-like protein 2 [K14432]
125853533: ABSCISIC ACID-INSENSITIVE 5-like protein 4 [K14432]
125854771: ABSCISIC ACID-INSENSITIVE 5-like protein 5 [K14432]
125856852: G-box-binding factor 4-like [K14432]
125870595: protein ABSCISIC ACID-INSENSITIVE 5 [K14432]
125871309: ABSCISIC ACID-INSENSITIVE 5-like protein 3 [K14432]
125843861: ABSCISIC ACID-INSENSITIVE 5-like protein 7 isoform X1 [K14432]
125846686: protein FD-like [K14432]
125876305: ethylene receptor 2 [K14509; EC 2.7.13.-]
125866856: protein EIN4-like [K14509; EC 2.7.13.-]
125867223: ethylene receptor 1 isoform X1 [K14509; EC 2.7.13.-]
125870497: probable ethylene response sensor 1 [K14509; EC 2.7.13.-]
125871558: ethylene receptor 2-like [K14509; EC 2.7.13.-]
125843856: protein EIN4-like [K14509; EC 2.7.13.-]
125872407: ethylene receptor 2-like [K14509; EC 2.7.13.-]
125864837: serine/threonine-protein kinase CTR1-like isoform X1 [K14510; EC 2.7.11.1]
125865115: serine/threonine-protein kinase CTR1-like isoform X1 [K14510; EC 2.7.11.1]
125870464: serine/threonine-protein kinase CTR1-like [K14510; EC 2.7.11.1]
125871822: ethylene-insensitive protein 2 [K14513]
125853322: ETHYLENE INSENSITIVE 3-like 3 protein [K14514]
125867693: ETHYLENE INSENSITIVE 3-like 1 protein [K14514]
125855227: putative ETHYLENE INSENSITIVE 3-like 4 protein [K14514]
125870253: protein ETHYLENE INSENSITIVE 3-like [K14514]
125841304: ETHYLENE INSENSITIVE 3-like 3 protein isoform X1 [K14514]
125858150: putative ETHYLENE INSENSITIVE 3-like 4 protein [K14514]
125874749: protein ETHYLENE INSENSITIVE 3-like isoform X1 [K14514]
125875758: EIN3-binding F-box protein 1-like [K14515]
125852620: EIN3-binding F-box protein 1-like [K14515]
125841187: EIN3-binding F-box protein 1-like [K14515]
125852760: ethylene-response factor C3-like [K14516]
125867474: ethylene-response factor C3-like [K14516]
125867476: ethylene-response factor C3-like [K14516]
125856922: ethylene-response factor C3-like [K14516]
125870325: ethylene-response factor C3 [K14516]
125843811: ethylene-response factor C3-like [K14516]
125859601: ethylene-responsive transcription factor 1B-like [K14516]
125860190: ethylene-responsive transcription factor 1B-like [K14516]
125844853: ethylene-responsive transcription factor 1B-like [K14516]
125845605: ethylene-response factor C3-like [K14516]
125845606: ethylene-responsive transcription factor 1B-like [K14516]
125865136: BRASSINOSTEROID INSENSITIVE 1-associated receptor kinase 1-like [K13416; EC 2.7.10.1, 2.7.11.1]
125868800: BRASSINOSTEROID INSENSITIVE 1-associated receptor kinase 1-like [K13416; EC 2.7.10.1, 2.7.11.1]
125855206: systemin receptor SR160 [K13415; EC 2.7.10.1, 2.7.11.1]
125855474: BRI1 kinase inhibitor 1-like [K14499]
125861998: BRI1 kinase inhibitor 1-like [K14499]
125854448: serine/threonine-protein kinase BSK1 [K14500; EC 2.7.11.1]
125870239: serine/threonine-protein kinase BSK7-like [K14500; EC 2.7.11.1]
125844036: serine/threonine-protein kinase BSK7-like [K14500; EC 2.7.11.1]
125875082: serine/threonine-protein kinase BSK2 [K14500; EC 2.7.11.1]
125875723: shaggy-related protein kinase eta-like [K14502; EC 2.7.11.1]
125849480: shaggy-related protein kinase eta [K14502; EC 2.7.11.1]
125858340: shaggy-related protein kinase eta-like isoform X1 [K14502; EC 2.7.11.1]
125847544: BES1/BZR1 homolog protein 2-like [K14503]
125854802: protein BRASSINAZOLE-RESISTANT 1-like [K14503]
125862215: protein BRASSINAZOLE-RESISTANT 1-like [K14503]
125850132: probable xyloglucan endotransglucosylase/hydrolase protein 23 [K14504; EC 2.4.1.207]
125869207: probable xyloglucan endotransglucosylase/hydrolase protein 23 [K14504; EC 2.4.1.207]
125848286: cyclin-D3-2-like [K14505]
125848712: cyclin-D3-2 [K14505]
125853395: cyclin-D3-1 [K14505]
125857148: cyclin-D3-3-like [K14505]
125862358: cyclin-D3-3-like [K14505]
125864555: jasmonoyl--L-amino acid synthetase JAR6 [K14506; EC 6.3.2.52]
125850397: jasmonoyl--L-amino acid synthetase JAR4-like [K14506; EC 6.3.2.52]
125867065: jasmonoyl--L-amino acid synthetase JAR4 [K14506; EC 6.3.2.52]
125866790: coronatine-insensitive protein 1 [K13463]
125876811: protein TIFY 10A-like [K13464]
125853553: protein TIFY 6B-like isoform X1 [K13464]
125853579: protein TIFY 3A-like [K13464]
125853584: protein TIFY 3-like [K13464]
125858428: protein TIFY 6B-like isoform X1 [K13464]
125844204: protein JAZ7 [K13464]
125860060: protein TIFY 10c-like [K13464]
125861749: jasmonate ZIM domain-containing protein 1-like isoform X1 [K13464]
125862240: protein TIFY 10A [K13464]
125878379: transcription factor MYC2 [K13422]
125841925: transcription factor MYC1 [K13422]
125848043: BTB/POZ domain and ankyrin repeat-containing protein NPR1 [K14508]
125875774: BTB/POZ domain and ankyrin repeat-containing protein NPR1-like isoform X1 [K14508]
125875962: BTB/POZ domain and ankyrin repeat-containing protein NPR1 [K14508]
125864668: BTB/POZ domain and ankyrin repeat-containing protein NOOT1-like [K14508]
125866348: BTB/POZ domain and ankyrin repeat-containing protein COCH-like [K14508]
125856704: BTB/POZ domain and ankyrin repeat-containing protein COCH-like [K14508]
125863399: transcription factor TGA7-like [K14431]
125849300: transcription factor TGA2.2-like [K14431]
125850431: transcription factor TGA9-like isoform X1 [K14431]
125865254: bZIP transcription factor TGA10-like [K14431]
125866064: bZIP transcription factor TGA10-like [K14431]
125866130: TGACG-sequence-specific DNA-binding protein TGA-2.1-like isoform X1 [K14431]
125866132: TGACG-sequence-specific DNA-binding protein TGA-2.1-like [K14431]
125854360: TGACG-sequence-specific DNA-binding protein TGA-1A-like isoform X1 [K14431]
125854669: TGACG-sequence-specific DNA-binding protein TGA-1A isoform X1 [K14431]
125854893: transcription factor TGA7-like isoform X1 [K14431]
125868118: transcription factor TGA2.3-like [K14431]
125844045: transcription factor TGA2.2-like [K14431]
125874818: TGACG-sequence-specific DNA-binding protein TGA-2.1 [K14431]
125874846: transcription factor TGA9 isoform X1 [K14431]
125865045: basic form of pathogenesis-related protein 1-like [K13449]
125865050: basic form of pathogenesis-related protein 1-like isoform X1 [K13449]
125865064: basic form of pathogenesis-related protein 1-like [K13449]
125865082: pathogenesis-related leaf protein 6-like [K13449]
125865494: pathogenesis-related protein 1C-like [K13449]
125877420: pathogenesis-related protein 1A1 [K13449]
125850873: pathogenesis-related leaf protein 4 [K13449]
125852179: pathogenesis-related protein 1A1-like [K13449]
125852296: basic form of pathogenesis-related protein 1-like [K13449]
125853345: pathogenesis-related protein 1A-like [K13449]
125871862: pathogenesis-related leaf protein 4-like [K13449]
125871863: pathogenesis-related leaf protein 4 [K13449]
125871864: pathogenesis-related leaf protein 4-like [K13449]
125871866: pathogenesis-related leaf protein 4-like isoform X1 [K13449]
125871867: pathogenesis-related leaf protein 4-like [K13449]
125843858: pathogenesis-related leaf protein 6-like [K13449]
125865679: putative phytosulfokines 6 [K27627]
125846402: phytosulfokines 3-like [K27627]
125873213: putative phytosulfokines 6 [K27627]
125846401: phytosulfokines 3-like [K27627]
125855611: phytosulfokines 3-like [K27627]
125870844: putative phytosulfokines 6 [K27627]
125843568: putative phytosulfokines 6 [K27627]
125866209: phytosulfokine receptor 1 [K27625; EC 2.7.11.1, 4.6.1.2]
125875473: phytosulfokine receptor 2 [K27626; EC 2.7.11.1]
125848057: probable calcium-binding protein CML46 [K02183]
125863580: calmodulin-5/6/7/8 [K02183]
125864731: calmodulin-7 [K02183]
125850629: calmodulin [K02183]
125865422: calmodulin [K02183]
125850887: calmodulin-2/4-like [K02183]
125850889: calmodulin-2/4 [K02183]
125854941: calmodulin-2/4-like [K02183]
125842304: calcium-binding protein CP1 [K02183]
125858103: calmodulin [K02183]
125873031: probable calcium-binding protein CML45 [K02183]
125861537: calmodulin-5/6/7/8-like [K02183]
125845467: calmodulin-like [K02183]
125874628: probable calcium-binding protein CML45 [K02183]
125847607: calcium-dependent protein kinase 2-like isoform X1 [K13412; EC 2.7.11.1]
125847676: calcium-dependent protein kinase 18 isoform X1 [K13412; EC 2.7.11.1]
125862420: calcium-dependent protein kinase 2-like isoform X1 [K13412; EC 2.7.11.1]
125876148: calcium-dependent protein kinase 2-like [K13412; EC 2.7.11.1]
125849252: calcium-dependent protein kinase 17-like [K13412; EC 2.7.11.1]
125864588: calcium-dependent protein kinase 26-like [K13412; EC 2.7.11.1]
125864695: calcium-dependent protein kinase 4 [K13412; EC 2.7.11.1]
125864931: calcium-dependent protein kinase 20-like isoform X1 [K13412; EC 2.7.11.1]
125877977: calcium-dependent protein kinase 5 [K13412; EC 2.7.11.1]
125866016: calcium-dependent protein kinase 20-like [K13412; EC 2.7.11.1]
125866346: calcium-dependent protein kinase 32-like [K13412; EC 2.7.11.1]
125852192: calcium-dependent protein kinase 7-like [K13412; EC 2.7.11.1]
125852766: calcium-dependent protein kinase 20-like [K13412; EC 2.7.11.1]
125867746: calcium and calcium/calmodulin-dependent serine/threonine-protein kinase-like [K13412; EC 2.7.11.1]
125854378: calcium-dependent protein kinase 29 [K13412; EC 2.7.11.1]
125854908: calcium-dependent protein kinase 1-like [K13412; EC 2.7.11.1]
125868271: calcium-dependent protein kinase SK5-like [K13412; EC 2.7.11.1]
125869579: calcium-dependent protein kinase 17-like isoform X1 [K13412; EC 2.7.11.1]
125856634: calcium-dependent protein kinase SK5-like [K13412; EC 2.7.11.1]
125841666: calcium-dependent protein kinase 1-like [K13412; EC 2.7.11.1]
125871165: calcium-dependent protein kinase 13 [K13412; EC 2.7.11.1]
125858139: calcium-dependent protein kinase 10-like [K13412; EC 2.7.11.1]
125843611: calcium-dependent protein kinase 11-like [K13412; EC 2.7.11.1]
125872536: calcium-dependent protein kinase 24 [K13412; EC 2.7.11.1]
125872650: calcium-dependent protein kinase 11 [K13412; EC 2.7.11.1]
125844024: calcium-dependent protein kinase 1-like [K13412; EC 2.7.11.1]
125844032: calcium-dependent protein kinase 17-like [K13412; EC 2.7.11.1]
125860494: calcium-dependent protein kinase 21-like [K13412; EC 2.7.11.1]
125860965: calcium-dependent protein kinase 28-like isoform X1 [K13412; EC 2.7.11.1]
125874103: calcium-dependent protein kinase 8-like [K13412; EC 2.7.11.1]
125845767: calcium-dependent protein kinase 26-like [K13412; EC 2.7.11.1]
125849074: CDPK-related kinase 5 [K13412; EC 2.7.11.1]
125866271: CDPK-related kinase 1-like [K13412; EC 2.7.11.1]
125875943: CDPK-related kinase 5-like [K13412; EC 2.7.11.1]
125877308: CDPK-related kinase 3-like [K13412; EC 2.7.11.1]
125858397: CDPK-related kinase 4-like isoform X1 [K13412; EC 2.7.11.1]
125869118: glutamine synthetase-like isoform X1 [K01915; EC 6.3.1.2]
125869798: glutamine synthetase, chloroplastic [K01915; EC 6.3.1.2]
125856916: glutamine synthetase cytosolic isozyme 1-1 [K01915; EC 6.3.1.2]
125844018: glutamine synthetase [K01915; EC 6.3.1.2]
125861286: glutamine synthetase cytosolic isozyme-like [K01915; EC 6.3.1.2]
125876003: cyclic nucleotide-gated ion channel 17-like [K27629]
125864864: probable indole-3-pyruvate monooxygenase YUCCA10 [K11816; EC 1.14.13.168]
125851211: probable indole-3-pyruvate monooxygenase YUCCA10 [K11816; EC 1.14.13.168]
125851641: probable indole-3-pyruvate monooxygenase YUCCA10 [K11816; EC 1.14.13.168]
125870395: probable indole-3-pyruvate monooxygenase YUCCA10 [K11816; EC 1.14.13.168]
125870676: probable indole-3-pyruvate monooxygenase YUCCA3 [K11816; EC 1.14.13.168]
125841836: indole-3-pyruvate monooxygenase YUCCA6 [K11816; EC 1.14.13.168]
125870946: probable indole-3-pyruvate monooxygenase YUCCA8 [K11816; EC 1.14.13.168]
125871064: probable indole-3-pyruvate monooxygenase YUCCA10 [K11816; EC 1.14.13.168]
125871091: probable indole-3-pyruvate monooxygenase YUCCA10 [K11816; EC 1.14.13.168]
125871092: probable indole-3-pyruvate monooxygenase YUCCA10 [K11816; EC 1.14.13.168]
125873096: probable indole-3-pyruvate monooxygenase YUCCA4 [K11816; EC 1.14.13.168]
125861490: probable indole-3-pyruvate monooxygenase YUCCA10 [K11816; EC 1.14.13.168]
125874305: probable indole-3-pyruvate monooxygenase YUCCA5 [K11816; EC 1.14.13.168]
125875143: probable indole-3-pyruvate monooxygenase YUCCA8 [K11816; EC 1.14.13.168]
125844218: U-box domain-containing protein 13-like [K27628; EC 2.3.2.27]
125872705: U-box domain-containing protein 13-like isoform X1 [K27628; EC 2.3.2.27]

Compounds on the reference map, across all species
Calcium cation; H+; Potassium cation; Zeatin; Salicylate; Gibberellin A1; 3',5'-Cyclic GMP; Indole-3-acetate; Dihydrozeatin; N6-(Delta2-Isopentenyl)-adenine; Abscisate; Ethylene; (-)-Jasmonic acid; Brassinolide; Gibberellin A4; (-)-Jasmonoyl-L-isoleucine

Name of this pathway: Plant hormone signal transduction - Solanum stenotomum
KEGG pathway sstn04075
Class: Environmental Information Processing > Signal transduction

Related pathways
Cysteine and methionine metabolism; Phenylalanine metabolism; Tryptophan metabolism; alpha-Linolenic acid metabolism; Monoterpenoid biosynthesis; Diterpenoid biosynthesis; Brassinosteroid biosynthesis; Carotenoid biosynthesis; Zeatin biosynthesis; Ubiquitin mediated proteolysis
